Pathway: One carbon pool by folate - Roseibium aggregatum
KEGG pathway ragg00670
Organism: Roseibium aggregatum (Prokaryotes > Bacteria > Alphaproteobacteria > Roseibium)
Projected from a reference pathway through KEGG orthologs, so not all of it need apply to this organism.
Class: Metabolism > Metabolism of cofactors and vitamins

C1-unit interconversion, prokaryotes (module M00140, complete in this genome):
1. Tetrahydrofolate <=> 5,10-Methylenetetrahydrofolate. 5,10-Methylenetetrahydrofolate + Glycine + H2O <=> Tetrahydrofolate + L-Serine (R00945, EC 2.1.2.1). Catalysed by glycine hydroxymethyltransferase: glyA (QUB73_18810), QUB73_21970.
2. 5,10-Methylenetetrahydrofolate <=> 5,10-Methenyltetrahydrofolate. 5,10-Methylenetetrahydrofolate + NADP+ <=> 5,10-Methenyltetrahydrofolate + NADPH (R01220, EC 1.5.1.5). Catalysed by methylenetetrahydrofolate dehydrogenase (NADP+) / methenyltetrahydrofolate cyclohydrolase: folD (QUB73_16955).
3. 5,10-Methenyltetrahydrofolate <=> 10-Formyltetrahydrofolate. 5,10-Methenyltetrahydrofolate + H2O <=> 10-Formyltetrahydrofolate + H+ (R01655, EC 3.5.4.9). Catalysed by methylenetetrahydrofolate dehydrogenase (NADP+) / methenyltetrahydrofolate cyclohydrolase: folD.
4. 10-Formyltetrahydrofolate <=> Tetrahydrofolate. Tetrahydrofolate + Formate + ATP <=> ADP + Orthophosphate + 10-Formyltetrahydrofolate (R00943, EC 6.3.4.3). Catalysed by formate--tetrahydrofolate ligase: QUB73_18495.

Betaine biosynthesis, choline => betaine (module M00555, complete in this genome):
1. Choline => Betaine aldehyde. Choline + Acceptor <=> Betaine aldehyde + Reduced acceptor (R01025, EC 1.1.99.1). Catalysed by choline dehydrogenase: betA (QUB73_24285).
2. Betaine aldehyde => Betaine. Betaine aldehyde + NAD+ + H2O <=> Betaine + NADH + 2 H+ (R02565, EC 1.2.1.8). Catalysed by betaine-aldehyde dehydrogenase: betB (QUB73_24280). Alternatively: Betaine aldehyde + NADP+ + H2O <=> Betaine + NADPH + 2 H+ (R02566, EC 1.2.1.8). Catalysed by betaine-aldehyde dehydrogenase: betB.

Methionine degradation (module M00035, partly present):
1. L-Methionine => S-Adenosyl-L-methionine. Orthophosphate + Diphosphate + S-Adenosyl-L-methionine <=> ATP + L-Methionine + H2O (R00177, EC 2.5.1.6). Catalysed by S-adenosylmethionine synthetase: metK (QUB73_09065), metK (QUB73_26475).
2. S-Adenosyl-L-methionine => S-Adenosyl-L-homocysteine. Reaction R04858. No gene is listed for this step.
3. S-Adenosyl-L-homocysteine => L-Homocysteine. S-Adenosyl-L-homocysteine + H2O <=> Adenosine + L-Homocysteine (R00192, EC 3.13.2.1). Catalysed by adenosylhomocysteinase: ahcY (QUB73_25795), QUB73_26050.
4. L-Serine + L-Homocysteine => L-Cystathionine. Reaction R01290. No gene is listed for this step.

Further reactions:
* N,N-Dimethylglycine => Sarcosine. N,N-Dimethylglycine + Tetrahydrofolate + Electron-transferring flavoprotein <=> Sarcosine + 5,10-Methylenetetrahydrofolate + Reduced electron-transferring flavoprotein (R01565, EC 1.5.8.4). Catalysed by dimethylglycine dehydrogenase: QUB73_06165.
* L-Cystathionine => L-Cysteine. L-Cystathionine + H2O <=> L-Cysteine + Ammonia + 2-Oxobutanoate (R01001, EC 4.4.1.1). Catalysed by cystathionine gamma-lyase: QUB73_17140.
* 5-Methyltetrahydrofolate <=> Tetrahydrofolate. 5-Methyltetrahydrofolate + L-Homocysteine <=> Tetrahydrofolate + L-Methionine (R00946, EC 2.1.1.13). Catalysed by 5-methyltetrahydrofolate--homocysteine methyltransferase: metH (QUB73_11855), bmt (QUB73_16905), QUB73_18530.
* Tetrahydrofolate <=> 5,10-Methylenetetrahydrofolate. [Protein]-S8-aminomethyldihydrolipoyllysine + Tetrahydrofolate <=> Dihydrolipoylprotein + 5,10-Methylenetetrahydrofolate + Ammonia (R04125, EC 2.1.2.10). Catalysed by glycine cleavage system T protein (aminomethyltransferase): gcvT (QUB73_23270).
* 5,10-Methylenetetrahydrofolate <=> Dihydrofolate. dUMP + 5,10-Methylenetetrahydrofolate <=> Dihydrofolate + dTMP (R02101, EC 2.1.1.45). Catalysed by thymidylate synthase: QUB73_09920.
* Dihydrofolate <=> Tetrahydrofolate. Tetrahydrofolate + NAD+ <=> Dihydrofolate + NADH + H+ (R00936, EC 1.5.1.3). Catalysed by dihydrofolate reductase: QUB73_09950.
* Dihydrofolate <=> Tetrahydrofolate. Tetrahydrofolate + NADP+ <=> Dihydrofolate + NADPH + H+ (R00939, EC 1.5.1.3). Catalysed by dihydrofolate reductase: QUB73_09950.
* 5,10-Methylenetetrahydrofolate => 5-Methyltetrahydrofolate. 5-Methyltetrahydrofolate + NAD+ <=> 5,10-Methylenetetrahydrofolate + NADH + H+ (R07168, EC 1.5.1.54). Catalysed by methylenetetrahydrofolate reductase (NADH): metF (QUB73_11845), QUB73_18525.
* 5,10-Methenyltetrahydrofolate => Folinic acid. Folinic acid <=> 5,10-Methenyltetrahydrofolate + H2O (R02300, EC 2.1.2.10). Catalysed by glycine cleavage system T protein (aminomethyltransferase): gcvT.
* Folinic acid => 5,10-Methenyltetrahydrofolate. ATP + Folinic acid + H+ <=> ADP + Orthophosphate + 5,10-Methenyltetrahydrofolate (R02301, EC 6.3.3.2). Catalysed by 5-formyltetrahydrofolate cyclo-ligase: QUB73_05795, QUB73_20045.
* 5,10-Methenyltetrahydrofolate => Tetrahydrofolate. 5'-Phosphoribosylglycinamide + 5,10-Methenyltetrahydrofolate + H2O <=> 5'-Phosphoribosyl-N-formylglycinamide + Tetrahydrofolate (R04326, EC 2.1.2.2). Catalysed by phosphoribosylglycinamide formyltransferase 1: purN (QUB73_17760).
* 10-Formyltetrahydrofolate => Tetrahydrofolate. 10-Formyltetrahydrofolate + H2O <=> Formate + Tetrahydrofolate (R00944, EC 3.5.1.10). Catalysed by formyltetrahydrofolate deformylase: purU (QUB73_01025).
* 10-Formyltetrahydrofolate <=> Tetrahydrofolate. 10-Formyltetrahydrofolate + 5'-Phosphoribosylglycinamide <=> Tetrahydrofolate + 5'-Phosphoribosyl-N-formylglycinamide (R04325, EC 2.1.2.2). Catalysed by phosphoribosylglycinamide formyltransferase 1: purN.
* 10-Formyltetrahydrofolate <=> Tetrahydrofolate. 10-Formyltetrahydrofolate + 1-(5'-Phosphoribosyl)-5-amino-4-imidazolecarboxamide <=> Tetrahydrofolate + 1-(5'-Phosphoribosyl)-5-formamido-4-imidazolecarboxamide (R04560, EC 2.1.2.3). Catalysed by phosphoribosylaminoimidazolecarboxamide formyltransferase / IMP cyclohydrolase: purH (QUB73_02270).
* Folate => Tetrahydrofolate. Tetrahydrofolate + 2 NAD+ <=> Folate + 2 NADH + 2 H+ (R00937, EC 1.5.1.3). Catalysed by dihydrofolate reductase: QUB73_09950.
* Folate => Tetrahydrofolate. Tetrahydrofolate + 2 NADP+ <=> Folate + 2 NADPH + 2 H+ (R00940, EC 1.5.1.3). Catalysed by dihydrofolate reductase: QUB73_09950.
* Folate <=> Dihydrofolate. Dihydrofolate + NAD+ <=> Folate + NADH + H+ (R02235, EC 1.5.1.3). Catalysed by dihydrofolate reductase: QUB73_09950.
* Folate <=> Dihydrofolate. Dihydrofolate + NADP+ <=> Folate + NADPH + H+ (R02236, EC 1.5.1.3). Catalysed by dihydrofolate reductase: QUB73_09950.

Other genes on the map:
* gcvPA (QUB73_23255): (GenBank) aminomethyl-transferring glycine dehydrogenase subunit GcvPA [K00282; EC 1.4.4.2]
* gcvPB (QUB73_23250): (GenBank) aminomethyl-transferring glycine dehydrogenase subunit GcvPB [K00283; EC 1.4.4.2]
* lpdA (QUB73_15125): (GenBank) dihydrolipoyl dehydrogenase [K00382; EC 1.8.1.4]
* lpdA (QUB73_25940): (GenBank) dihydrolipoyl dehydrogenase [K00382; EC 1.8.1.4]
* gcvH (QUB73_23265): (GenBank) glycine cleavage system protein GcvH [K02437]

Modules complete in this genome:
* Tetrahydrofolate biosynthesis, GTP => THF (M00126)
* C1-unit interconversion, prokaryotes (M00140)
* Betaine biosynthesis, choline => betaine (M00555)
* Glycine cleavage system (M00621)
